Organism: Leptotrichia hofstadii. Proteins placed by automatic annotation (unreviewed entries).

Sub-pathway: L-threonine from L-aspartate
Step 1 of 5: aspartate kinase (EC 2.7.2.4). Genes: JCM16775_1118 (A0A510JGF1), JCM16775_1456 (A0A510JHM3)
  L-aspartate + ATP = 4-phospho-L-aspartate + ADP [RHEA:23776]
Step 2 of 5: aspartate-semialdehyde dehydrogenase (EC 1.2.1.11). Genes: asd (JCM16775_1828, A0A510JIN2)
  L-aspartate 4-semialdehyde + phosphate + NADP(+) = 4-phospho-L-aspartate + NADPH + H(+) [RHEA:24284]
Step 3 of 5: homoserine dehydrogenase (EC 1.1.1.3). Genes: JCM16775_1457 (A0A510JHJ7)
  L-homoserine + NADP(+) = L-aspartate 4-semialdehyde + NADPH + H(+) [RHEA:15761]
Step 4 of 5: homoserine kinase (EC 2.7.1.39). Genes: thrB (JCM16775_1513, A0A510JM08)
  L-homoserine + ATP = O-phospho-L-homoserine + ADP + H(+) [RHEA:13985]

Pathway: L-threonine biosynthesis (amino-acid biosynthesis) in Leptotrichia hofstadii.
